ORGLA02G0302700 targets (part 2 of 4)
Oryza glaberrima, PlantRegMap

Method: promoter motif matches that lie in conserved elements or pass the FunTFBS conservation filter

Targets with a motif in a conserved element, continued:
ORGLA05G0225000, ORGLA05G0210200, ORGLA02G0212000, ORGLA06G0135900, ORGLA07G0210100, ORGLA01G0296700, ORGLA12G0150000, ORGLA08G0157300, ORGLA08G0222400, ORGLA02G0337300, EPlOGLG00000020019, ORGLA06G0218700, ORGLA01G0106300, EPlOGLG00000019889, ORGLA07G0218100, ORGLA01G0229000, ORGLA01G0053400, EPlOGLG00000030791, EPlOGLG00000024607, ORGLA07G0064200, ORGLA09G0026300, EPlOGLG00000001897, ORGLA07G0259000, ORGLA07G0164700, EPlOGLG00000021707,
ORGLA01G0184200, ORGLA06G0025300, EPlOGLG00000024230, ORGLA06G0119300, ORGLA05G0243300, ORGLA02G0323300, ORGLA01G0333800, ORGLA03G0110200, ORGLA04G0222200, EPlOGLG00000030099, ORGLA05G0184400, ORGLA02G0231600, EPlOGLG00000020199, ORGLA11G0221500, ORGLA01G0274300, ORGLA06G0067500, ORGLA07G0216800, ORGLA11G0041300, ORGLA06G0099000, ORGLA03G0337300, ORGLA01G0182500, ORGLA03G0166600, ORGLA08G0161800, EPlOGLG00000026614, ORGLA04G0107200,
ORGLA05G0032000, EPlOGLG00000001627, EPlOGLG00000008457, ORGLA03G0104900, ORGLA04G0089100, ORGLA09G0141900, EPlOGLG00000037179, ORGLA10G0132500, EPlOGLG00000036429, ORGLA04G0007400, EPlOGLG00000020289, EPlOGLG00000029856, ORGLA07G0130400, ORGLA05G0235700, ORGLA08G0083800, ORGLA02G0270100, ORGLA03G0409900, ORGLA07G0151400, ORGLA12G0037500, ORGLA01G0170200, ORGLA05G0094400, ORGLA01G0012200, ORGLA03G0129400, ORGLA08G0084700, ORGLA02G0008100,
ORGLA08G0231300, ORGLA12G0037700, ORGLA04G0076500, ORGLA05G0090200, ORGLA07G0259300, ORGLA09G0020200, ORGLA03G0061900, ORGLA03G0305000, ORGLA01G0327700, ORGLA02G0018400, ORGLA03G0292500, ORGLA12G0028800, EPlOGLG00000033951, ORGLA01G0322600, EPlOGLG00000029923, ORGLA08G0103000, ORGLA03G0343700, ORGLA08G0091300, ORGLA04G0263600, ORGLA10G0107200, ORGLA02G0173300, ORGLA05G0207100, EPlOGLG00000024954, ORGLA04G0212100, ORGLA10G0104100,
EPlOGLG00000013630, ORGLA06G0059800, ORGLA09G0142100, EPlOGLG00000011276, EPlOGLG00000012653, ORGLA02G0292000, ORGLA07G0154200, ORGLA11G0064000, ORGLA09G0124200, ORGLA05G0166900, ORGLA11G0117500, ORGLA05G0019600, ORGLA06G0190100, ORGLA09G0108800, EPlOGLG00000008326, ORGLA02G0186400, ORGLA06G0202000, ORGLA03G0163400, ORGLA01G0210500, ORGLA04G0175500, ORGLA06G0153500, ORGLA05G0039000, ORGLA12G0086800, ORGLA01G0361700, ORGLA07G0031500,
ORGLA02G0337100, ORGLA01G0047600, ORGLA06G0018600, ORGLA11G0032700, ORGLA02G0293100, ORGLA08G0045600, ORGLA03G0104800, ORGLA02G0276000, ORGLA05G0151000, ORGLA05G0149400, ORGLA01G0053800, ORGLA02G0287200, ORGLA08G0230300, ORGLA03G0021600, ORGLA02G0221100, EPlOGLG00000030050, ORGLA08G0012200, ORGLA10G0124900, ORGLA12G0115100, ORGLA12G0144200, ORGLA02G0228300, ORGLA04G0041100, ORGLA01G0284100, ORGLA01G0334900, ORGLA10G0165400,
ORGLA12G0156400, ORGLA04G0156000, ORGLA07G0165800, ORGLA02G0062400, ORGLA12G0133800, ORGLA05G0190900, ORGLA01G0207700, ORGLA03G0324600, ORGLA05G0060400, ORGLA03G0041200, ORGLA08G0118800, ORGLA12G0144700, TOP6A, ORGLA03G0190000, ORGLA10G0072800, ORGLA05G0050700, ORGLA03G0018400, ORGLA07G0200800, ORGLA02G0295100, ORGLA04G0105300, ORGLA03G0240100, ORGLA11G0116300, ORGLA01G0320700, ORGLA01G0185900, EPlOGLG00000020932,
ORGLA04G0005200, ORGLA01G0296400, ORGLA05G0216000, ORGLA01G0037500, ORGLA08G0195500, ORGLA02G0209800, EPlOGLG00000006988, ORGLA07G0252000, ORGLA07G0194800, ORGLA06G0096800, ORGLA02G0323900, ORGLA03G0181600, ORGLA03G0175600, EPlOGLG00000010498, ORGLA01G0359700, ORGLA08G0066200, ORGLA02G0301900, EPlOGLG00000041022, ORGLA01G0309900, ORGLA01G0023000, ORGLA12G0183900, ORGLA02G0005300, ORGLA03G0021900, ORGLA12G0151100, EPlOGLG00000025588,
ORGLA09G0013200, ORGLA01G0380000, ORGLA03G0240600, ORGLA10G0035000, EPlOGLG00000026340, EPlOGLG00000017629, ORGLA04G0128800, ORGLA04G0216700, ORGLA06G0069700, ORGLA10G0040900, ORGLA07G0132900, ORGLA03G0279100, ORGLA02G0100400, ORGLA03G0401200, ORGLA01G0226400, ORGLA01G0211200, EPlOGLG00000031812, ORGLA03G0234200, ORGLA10G0136700, EPlOGLG00000019893, ORGLA03G0145700, ORGLA03G0324100, ORGLA04G0068900, EPlOGLG00000035773, ORGLA05G0216700,
ORGLA07G0096900, EPlOGLG00000026440, ORGLA03G0111200, ORGLA11G0041600, EPlOGLG00000020791, ORGLA01G0266600, ORGLA03G0223200, ORGLA07G0218500, ORGLA04G0122300, ORGLA02G0268600, EPlOGLG00000026668, ORGLA03G0371300, ORGLA06G0050700, EPlOGLG00000040943, ORGLA07G0122500, ORGLA12G0165300, ORGLA08G0178000, ORGLA03G0302100, ORGLA08G0066900, ORGLA06G0041300, ORGLA01G0254900, EPlOGLG00000038834, ORGLA06G0278000, ORGLA02G0176000, ORGLA01G0214300,
ORGLA02G0312900, ORGLA06G0198100, ORGLA03G0253100, ORGLA02G0259300, ORGLA06G0088400, ORGLA12G0051500, ORGLA07G0020400, ORGLA07G0154600, EPlOGLG00000000162, EPlOGLG00000025338, ORGLA03G0390400, ORGLA08G0191200, ORGLA01G0032700, ORGLA01G0027500, ORGLA06G0003000, ORGLA05G0081700, ORGLA02G0193400, EPlOGLG00000028090, ORGLA02G0022700, EPlOGLG00000008074, EPlOGLG00000031408, ORGLA06G0074900, ORGLA05G0131200, ORGLA03G0212000, ORGLA04G0131700,
EPlOGLG00000027027, ORGLA05G0198100, ORGLA03G0055500, ORGLA12G0084000, ORGLA08G0221200, ORGLA06G0038400, ORGLA03G0335700, ORGLA04G0243900, EPlOGLG00000025041, ORGLA04G0090000, ORGLA12G0166400, ORGLA07G0062700, ORGLA04G0177500, ORGLA02G0149500, ORGLA02G0167800, ORGLA05G0035500, EPlOGLG00000019625, ORGLA01G0153700, ORGLA01G0220100, ORGLA07G0171900, ORGLA03G0102800, ORGLA04G0072400, ORGLA10G0120200, ORGLA01G0249100, ORGLA01G0266500,
ORGLA06G0102200, ORGLA03G0386800, EPlOGLG00000020496, EPlOGLG00000016461, ORGLA04G0194300, ORGLA12G0135300, ORGLA03G0301600, ORGLA06G0234600, ORGLA05G0225500, ORGLA07G0196900, EPlOGLG00000020189, ORGLA03G0140900, ORGLA09G0032400, ORGLA07G0187300, ORGLA02G0160500, ORGLA02G0004800, ORGLA03G0410000, ORGLA05G0218300, ORGLA06G0041700, ORGLA07G0007600, ORGLA04G0254500, ORGLA09G0130000, ORGLA01G0174200, ORGLA02G0012200, ORGLA06G0005000,
ORGLA04G0112900, ORGLA03G0384600, ORGLA01G0093800, ORGLA06G0194800, ORGLA01G0280500, ORGLA04G0054000, ORGLA08G0061200, ORGLA05G0001500, EPlOGLG00000002101, ORGLA03G0370400, ORGLA01G0078800, ORGLA08G0219600, ORGLA08G0161600, ORGLA04G0158800, ORGLA07G0172400, ORGLA06G0057700, ORGLA06G0198200, ORGLA10G0082100, ORGLA03G0105600, EPlOGLG00000030443, ORGLA09G0063600, ORGLA03G0381200, ORGLA11G0022000, EPlOGLG00000018459, ORGLA09G0151900,
ORGLA01G0308900, ORGLA03G0022000, ORGLA03G0228200, ORGLA03G0100400, ORGLA05G0157600, ORGLA02G0329600, ORGLA05G0130300, ORGLA07G0027200, ORGLA12G0061100, EPlOGLG00000002443, ORGLA03G0144000, EPlOGLG00000022977, ORGLA05G0114100, ORGLA06G0189800, ORGLA03G0349800, ORGLA01G0362600, ORGLA03G0228000, ORGLA06G0041600, ORGLA05G0234600, ORGLA08G0134300, ORGLA12G0144000, EPlOGLG00000000737, ORGLA12G0088700, ORGLA12G0047700, ORGLA03G0218800,
ORGLA04G0153500, ORGLA07G0254200, ORGLA10G0000300, ORGLA07G0189900, EPlOGLG00000027515, ORGLA02G0238300, ORGLA07G0002600, ORGLA02G0223600, ORGLA06G0282200, ORGLA12G0197900, ORGLA03G0004500, ORGLA08G0189500, EPlOGLG00000017168, ORGLA03G0066600, ORGLA07G0201200, ORGLA07G0047300, ORGLA07G0180800, ORGLA02G0090500, ORGLA11G0034800, ORGLA10G0136100, ORGLA03G0328000, ORGLA02G0058100, ORGLA10G0150700, ORGLA08G0178800, ORGLA02G0266600,
ORGLA05G0013600, ORGLA07G0005700, ORGLA04G0152500, EPlOGLG00000016703, ORGLA10G0050000, EPlOGLG00000026342, ORGLA03G0259600, EPlOGLG00000021060, ORGLA01G0080700, ORGLA10G0043100, ORGLA01G0358800, ORGLA02G0296300, ORGLA02G0041300, ORGLA03G0335400, EPlOGLG00000025152, ORGLA07G0151600, ORGLA01G0072600, ORGLA05G0141000, EPlOGLG00000005716, ORGLA04G0147600, ORGLA03G0180600, ORGLA11G0164800, ORGLA03G0308100, ORGLA07G0184800, ORGLA03G0121000,
ORGLA07G0153400, ORGLA04G0160800, ORGLA02G0169700, ORGLA04G0109500, ORGLA01G0198300, ORGLA02G0288300, ORGLA03G0061500, EPlOGLG00000020124, ORGLA02G0315500, EPlOGLG00000038790, EPlOGLG00000001806, ORGLA03G0152500, ORGLA04G0253000, ORGLA01G0183200, ORGLA02G0003500, ORGLA08G0070200, ORGLA01G0100300, ORGLA03G0181500, ORGLA04G0213500, ORGLA06G0244800, ORGLA02G0112200, ORGLA01G0319700, ORGLA12G0040700, ORGLA01G0316500, ORGLA03G0096300,
ORGLA03G0196900, ORGLA02G0222900, EPlOGLG00000001993, ORGLA08G0030500, ORGLA01G0092800, ORGLA07G0076100, ORGLA03G0353900, ORGLA03G0085100, ORGLA06G0287400, ORGLA03G0247500, ORGLA09G0006900, ORGLA01G0027900, ORGLA06G0165900, ORGLA02G0054600, ORGLA03G0130400, ORGLA11G0034000, ORGLA08G0199900, ORGLA03G0160400, ORGLA09G0158000, ORGLA07G0078100, ORGLA03G0236300, ORGLA10G0139700, ORGLA10G0079800, ORGLA02G0252200, ORGLA03G0197200,
ORGLA01G0273600, ORGLA03G0349000, EPlOGLG00000006181, EPlOGLG00000030291, ORGLA06G0088500, ORGLA03G0147200, ORGLA01G0379000, ORGLA07G0211700, ORGLA08G0216800, ORGLA05G0089100, ORGLA08G0173700, ORGLA10G0131100, EPlOGLG00000013133, ORGLA03G0009400, ORGLA07G0262700, ORGLA01G0117000, ORGLA01G0265000, ORGLA10G0064800, ORGLA03G0248000, ORGLA05G0203300, EPlOGLG00000012681, ORGLA08G0089500, ORGLA03G0086600, ORGLA02G0282200, ORGLA01G0113400,
ORGLA03G0302000, ORGLA01G0271300, ORGLA11G0151200, ORGLA05G0109800, ORGLA02G0023100, EPlOGLG00000040719, ORGLA01G0120500, ORGLA06G0192500, ORGLA01G0043000, ORGLA12G0039100, ORGLA04G0188200, ORGLA05G0070800, ORGLA02G0156700, ORGLA04G0266100, ORGLA09G0119600, ORGLA03G0085500, ORGLA08G0180800, ORGLA04G0178400, EPlOGLG00000019672, EPlOGLG00000016323, ORGLA01G0239700, ORGLA02G0190400, EPlOGLG00000029193, ORGLA03G0165700, ORGLA03G0293900,
ORGLA03G0186100, ORGLA07G0100200, ORGLA07G0056400, EPlOGLG00000013599, ORGLA06G0292400, ORGLA02G0101400, ORGLA09G0138300, ORGLA01G0275400, ORGLA08G0027300, ORGLA10G0081900, ORGLA08G0053900, ORGLA01G0214800, ORGLA04G0245600, ORGLA03G0151900, ORGLA08G0168500, EPlOGLG00000016142, ORGLA08G0070400, ORGLA03G0012100, EPlOGLG00000006324, ORGLA03G0025800, ORGLA08G0225500, ORGLA05G0050400, ORGLA06G0178200, ORGLA02G0286800, ORGLA10G0018600,
ORGLA10G0072100, EPlOGLG00000007093, ORGLA01G0257300, ORGLA06G0152300, ORGLA12G0144100, ORGLA02G0188900, ORGLA07G0110000, ORGLA03G0047800, ORGLA02G0125200, ORGLA01G0187600, ORGLA03G0259100, ORGLA04G0253300, ORGLA05G0037100, ORGLA03G0329300, ORGLA03G0170200, ORGLA06G0056100, ORGLA03G0336600, ORGLA07G0183900, ORGLA02G0133900, ORGLA02G0325700, ORGLA03G0015000, ORGLA06G0293000, ORGLA06G0219800, ORGLA08G0148500, ORGLA09G0112000,
ORGLA11G0158400, ORGLA07G0165500, EPlOGLG00000017613, EPlOGLG00000017725, ORGLA04G0278800, ORGLA06G0232000, ORGLA09G0095100, ORGLA01G0103800, ORGLA03G0057400, ORGLA04G0033800, ORGLA10G0130200, ORGLA01G0196100, EPlOGLG00000004974, ORGLA01G0213800, ORGLA09G0079800, ORGLA04G0118700, EPlOGLG00000039380, ORGLA12G0201700, ORGLA05G0136200, ORGLA03G0026700, ORGLA06G0207500, ORGLA02G0301800, ORGLA06G0166300, EPlOGLG00000038644, ORGLA07G0229500,
ORGLA01G0338600, ORGLA04G0159300, EPlOGLG00000040952, ORGLA03G0044600, ORGLA03G0040900, ORGLA04G0150700, ORGLA04G0254200, EPlOGLG00000026307, ORGLA01G0385000, ORGLA03G0071000, ORGLA04G0035500, ORGLA03G0061600, EPlOGLG00000019891, EPlOGLG00000018451, ORGLA08G0109300, EPlOGLG00000012303, ORGLA07G0157800, EPlOGLG00000006727, ORGLA02G0292900, ORGLA03G0171400, ORGLA03G0114900, ORGLA06G0150800, ORGLA03G0141700, ORGLA08G0178700, ORGLA07G0008600,
EPlOGLG00000027064, ORGLA02G0023700, ORGLA09G0035400, ORGLA04G0006300, ORGLA07G0117500, ORGLA06G0222500, ORGLA06G0243700, ORGLA12G0064400, ORGLA04G0137700, ORGLA11G0073400, ORGLA07G0193700, ORGLA09G0057800, ORGLA01G0381700, ORGLA03G0099400, EPlOGLG00000020174, ORGLA01G0186000, ORGLA04G0097800, ORGLA04G0234400, ORGLA08G0163400, ORGLA03G0290200, ORGLA01G0203000, ORGLA03G0365200, ORGLA05G0131300, EPlOGLG00000020144, ORGLA04G0116700,
EPlOGLG00000019375, ORGLA03G0138400, ORGLA03G0068200, EPlOGLG00000031774, ORGLA12G0086100, EPlOGLG00000029987, ORGLA02G0207600, ORGLA01G0244800, ORGLA09G0125000, ORGLA07G0237700, ORGLA03G0157900, ORGLA04G0115000, ORGLA01G0184600, ORGLA09G0134400, ORGLA05G0019300, EPlOGLG00000031704, EPlOGLG00000003920, EPlOGLG00000040153, ORGLA06G0211000, ORGLA07G0120900, ORGLA02G0161700, ORGLA05G0108800, ORGLA07G0186400, ORGLA06G0163500, ORGLA01G0043600,
ORGLA03G0306400, ORGLA08G0222700, ORGLA01G0074200, ORGLA02G0268100, ORGLA09G0089400, EPlOGLG00000027052, ORGLA01G0247000, ORGLA03G0391500, EPlOGLG00000016021, EPlOGLG00000017918, EPlOGLG00000030743, ORGLA02G0289600, ORGLA02G0004100, ORGLA10G0028400, ORGLA08G0027200, ORGLA05G0169700, ORGLA08G0088000, ORGLA03G0366100, ORGLA08G0229400, ORGLA03G0287600, ORGLA01G0160300, ORGLA05G0204400, ORGLA05G0027900, ORGLA07G0038700, ORGLA03G0133100,
ORGLA03G0343100, ORGLA02G0138500, ORGLA02G0000200, ORGLA04G0200900, ORGLA08G0013500, ORGLA12G0148500, ORGLA01G0354500, EPlOGLG00000025276, EPlOGLG00000019684, ORGLA10G0034800, ORGLA06G0102800, EPlOGLG00000027954, ORGLA07G0136100, EPlOGLG00000024290, ORGLA01G0081700, ORGLA10G0133500, ORGLA06G0191600, ORGLA01G0334200, EPlOGLG00000016443, EPlOGLG00000009293, ORGLA06G0027800, ORGLA01G0247100, ORGLA03G0378200, ORGLA03G0048100, ORGLA05G0225800,
ORGLA12G0173500, ORGLA10G0061600, ORGLA03G0313300, ORGLA07G0205800, ORGLA03G0346000, ORGLA01G0168100, ORGLA09G0135800, ORGLA02G0334100, ORGLA01G0395300, ORGLA02G0321300, ORGLA05G0238500, ORGLA03G0111900, EPlOGLG00000029550, ORGLA03G0373600, ORGLA01G0070500, ORGLA02G0273500, ORGLA06G0255200, ORGLA03G0172800, ORGLA12G0148800, ORGLA04G0109600, ORGLA07G0217600, ORGLA03G0041100, ORGLA11G0114600, ORGLA12G0067700, ORGLA10G0074800,
ORGLA06G0164000, ORGLA01G0151900, ORGLA08G0108600, ORGLA01G0176400, ORGLA01G0012100, EPlOGLG00000001635, ORGLA09G0030200, ORGLA12G0027300, ORGLA06G0256200, EPlOGLG00000040179, ORGLA01G0259000, ORGLA06G0202700, ORGLA01G0038800, ORGLA07G0123200, EPlOGLG00000021764, ORGLA02G0277200, ORGLA05G0148700, ORGLA02G0244600, EPlOGLG00000026349, ORGLA06G0064500, ORGLA04G0056700, ORGLA01G0095900, ORGLA04G0247500, ORGLA02G0056100, ORGLA01G0344100,
ORGLA02G0233400, EPlOGLG00000024019, ORGLA06G0074600, EPlOGLG00000012971, ORGLA12G0170800, ORGLA02G0011500, ORGLA05G0059200, ORGLA02G0021200, EPlOGLG00000037363, ORGLA02G0049500, ORGLA04G0138000, ORGLA04G0249900, ORGLA03G0177500, ORGLA04G0173000, EPlOGLG00000020985, EPlOGLG00000030811, ORGLA02G0179800, ORGLA03G0071500, EPlOGLG00000030677, ORGLA03G0223400, EPlOGLG00000039190, ORGLA06G0063000, ORGLA04G0167100, ORGLA05G0106200, EPlOGLG00000026319,
ORGLA09G0057700, ORGLA10G0047700, ORGLA02G0161500, ORGLA01G0051400, ORGLA07G0192300, ORGLA08G0175800, ORGLA10G0138600, ORGLA09G0024800, ORGLA12G0125700, ORGLA06G0104000, ORGLA08G0189800, EPlOGLG00000028607, ORGLA01G0383400, EPlOGLG00000019965, EPlOGLG00000015591, ORGLA08G0079500, EPlOGLG00000003108, ORGLA01G0058400, ORGLA02G0113900, ORGLA02G0268700, ORGLA03G0301200, ORGLA08G0190400, ORGLA04G0129500, ORGLA06G0192600, ORGLA09G0137000,
ORGLA04G0174700, ORGLA03G0115300, EPlOGLG00000004466, ORGLA02G0329100, ORGLA03G0258400, ORGLA02G0326500, EPlOGLG00000008960, ORGLA01G0149100, ORGLA12G0197500, EPlOGLG00000008811, EPlOGLG00000011772, ORGLA03G0323700, ORGLA09G0110200, EPlOGLG00000005099, EPlOGLG00000002244, ORGLA08G0149300, EPlOGLG00000018983, ORGLA07G0110200, ORGLA10G0119000, ORGLA04G0068100, ORGLA07G0169000, ORGLA01G0092100, ORGLA03G0200800, ORGLA12G0064900, ORGLA02G0179700,
ORGLA08G0041600, EPlOGLG00000014937, ORGLA01G0188400, ORGLA03G0310100, ORGLA01G0071700, ORGLA01G0001600, ORGLA08G0184800, ORGLA07G0115700, EPlOGLG00000022625, ORGLA03G0159300, ORGLA08G0091600, ORGLA01G0154000, ORGLA06G0168400, ORGLA05G0178900, ORGLA03G0390500, ORGLA02G0263100, ORGLA06G0240700, ORGLA01G0361000, ORGLA05G0180100, ORGLA03G0361200, ORGLA04G0255500, ORGLA12G0181900, ORGLA07G0131400, ORGLA03G0064300, ORGLA09G0163200,
ORGLA09G0076300, ORGLA02G0076000, EPlOGLG00000003090, ORGLA03G0377800, ORGLA02G0243500, ORGLA01G0098700, ORGLA05G0162000, ORGLA01G0233200, ORGLA11G0014300, ORGLA02G0223800, ORGLA03G0163800, ORGLA03G0133000, ORGLA01G0209000, EPlOGLG00000002558, ORGLA03G0357800, ORGLA01G0074600, ORGLA10G0067100, ORGLA06G0170700, ORGLA01G0328000, ORGLA02G0201900, ORGLA11G0130200, ORGLA02G0015900, ORGLA01G0099300, ORGLA04G0136200, MED20,
ORGLA03G0152400, EPlOGLG00000038235, EPlOGLG00000001881, ORGLA09G0138100, ORGLA06G0076700, EPlOGLG00000029394, EPlOGLG00000030545, ORGLA05G0025900, ORGLA05G0207200, ORGLA03G0372400, EPlOGLG00000004369, EPlOGLG00000017019, ORGLA02G0235100, ORGLA05G0057800, EPlOGLG00000019791, ORGLA01G0213300, ORGLA05G0175100, ORGLA01G0348700, ORGLA04G0119900, ORGLA02G0231900, ORGLA05G0184900, ORGLA08G0071700, EPlOGLG00000040976, ORGLA04G0001500, ORGLA12G0135800,
ORGLA10G0067600, ORGLA06G0151200, ORGLA05G0189300, ORGLA05G0221700, ORGLA01G0383100, ORGLA01G0265500, ORGLA03G0161800, ORGLA03G0207600, ORGLA02G0302400, MLO, ORGLA01G0337500, ORGLA02G0067700, ORGLA10G0049500, ORGLA02G0092200, ORGLA01G0175800, ORGLA08G0024300, ORGLA09G0135700, EPlOGLG00000041002, ORGLA01G0022700, ORGLA02G0259500, ORGLA04G0240200, EPlOGLG00000025208, EPlOGLG00000019264, ORGLA03G0308800, ORGLA06G0139900,
ORGLA02G0290200, ORGLA08G0129900, EPlOGLG00000018624, ORGLA03G0037600, EPlOGLG00000001888, ORGLA03G0120300, ORGLA07G0034300, ORGLA11G0094700, EPlOGLG00000039521, ORGLA05G0046700, ORGLA12G0075000, ORGLA06G0079100, ORGLA06G0186800, ORGLA03G0116200, ORGLA01G0312900, ORGLA02G0066500, ORGLA01G0353900, ORGLA11G0068900, ORGLA07G0116300, ORGLA05G0017700, EPlOGLG00000038658, EPlOGLG00000023971, ORGLA04G0246900, ORGLA03G0067100, ORGLA12G0039900,
ORGLA03G0322100, ORGLA12G0126300, ORGLA03G0355200, EPlOGLG00000024762, ORGLA12G0025500, ORGLA01G0102600, EPlOGLG00000041013, EPlOGLG00000010665, ORGLA10G0129900, EPlOGLG00000018443, ORGLA02G0205400, ORGLA11G0019200, ORGLA12G0159500, EPlOGLG00000029488, ORGLA07G0034500, ORGLA04G0121700, ORGLA03G0361300, ORGLA03G0341400, ORGLA05G0010900, ORGLA01G0232000, ORGLA03G0081800, ORGLA01G0385100, ORGLA11G0181700, EPlOGLG00000030042, ORGLA04G0004800,
ORGLA07G0217500, ORGLA03G0346900, ORGLA11G0062700, ORGLA04G0190800, EPlOGLG00000030799, ORGLA06G0032700, ORGLA12G0096900, ORGLA03G0382400, EPlOGLG00000036462, ORGLA03G0146500, ORGLA05G0040800, ORGLA06G0296200, ORGLA07G0251100, ORGLA03G0035400, ORGLA01G0179500, EPlOGLG00000020503, ORGLA05G0050100, ORGLA12G0203600, ORGLA07G0193800, ORGLA07G0029200, ORGLA01G0075200, ORGLA02G0032900, ORGLA04G0171100, EPlOGLG00000027059, ORGLA02G0251000,
ORGLA05G0004700, ORGLA12G0128100, ORGLA03G0362900, ORGLA02G0254200, ORGLA04G0045500, ORGLA01G0107600, ORGLA01G0210300, ORGLA03G0068700, ORGLA01G0262600, ORGLA02G0187500, ORGLA06G0292200, ORGLA05G0178700, ORGLA11G0028200, EPlOGLG00000024139, ORGLA08G0039800, EPlOGLG00000010492, ORGLA03G0276900, ORGLA02G0271800, ORGLA02G0247200, ORGLA07G0259900, EPlOGLG00000012628, ORGLA01G0000700, ORGLA03G0050600, ORGLA06G0200300, ORGLA06G0089100,
ORGLA07G0177900, EPlOGLG00000025143, ORGLA12G0000200, ORGLA04G0175800, EPlOGLG00000015404, ORGLA02G0138600, ORGLA05G0161500, ORGLA08G0118000, ORGLA05G0011100, ORGLA01G0289600, ORGLA05G0028200, PFP-ALPHA, ORGLA02G0264400, EPlOGLG00000038227, EPlOGLG00000002327, ORGLA03G0120200, ORGLA03G0172600, ORGLA03G0087700, ORGLA06G0170400, ORGLA01G0255500, ORGLA01G0044600, ORGLA06G0207600, ORGLA10G0083100, ORGLA04G0166200, EPlOGLG00000034169,
ORGLA04G0269000, ORGLA02G0240300, ORGLA05G0199800, ORGLA01G0043900, ORGLA01G0348400, EPlOGLG00000035691, ORGLA02G0334700, EPlOGLG00000000050, EPlOGLG00000020169, ORGLA04G0032900, ORGLA09G0076500, ORGLA02G0007600, ORGLA06G0157900, ORGLA11G0029800, ORGLA11G0015100, ORGLA02G0337600, ORGLA05G0223300, ORGLA07G0039800, EPlOGLG00000017726, ORGLA03G0187200, ORGLA09G0100500, EPlOGLG00000017849, ORGLA06G0152400, ORGLA08G0187300, ORGLA05G0201300,
ORGLA08G0219900, ORGLA08G0010900, EPlOGLG00000015163, EPlOGLG00000009479, ORGLA03G0110100, ORGLA01G0286700, ORGLA03G0009000, ORGLA05G0008600, ORGLA03G0119100, ORGLA02G0312700, ORGLA03G0198900, ORGLA12G0033000, ORGLA05G0026400, ORGLA03G0040200, ORGLA09G0154300, ORGLA03G0294000, ORGLA01G0181500, EPlOGLG00000015990, ORGLA03G0341300, ORGLA07G0041000, ORGLA03G0086800, ORGLA08G0181600, ORGLA01G0317600, ORGLA05G0234100, ORGLA03G0351700,
ORGLA06G0205100, ORGLA05G0090600, ORGLA04G0251000, ORGLA10G0006100, ORGLA05G0079000, ORGLA06G0077800, EPlOGLG00000020518, ORGLA06G0204900, ORGLA10G0030300, ORGLA06G0083200, ORGLA03G0088300, ORGLA02G0067300, ORGLA12G0196500, ORGLA12G0162600, ORGLA04G0247200, ORGLA12G0170300, ORGLA08G0123900, ORGLA05G0111000, EPlOGLG00000030823, ORGLA03G0061000, ORGLA02G0199300, ORGLA03G0061400, EPlOGLG00000025457, ORGLA03G0008000, EPlOGLG00000017742,
ORGLA10G0080500, ORGLA06G0016700, ORGLA10G0143900, EPlOGLG00000018643, ORGLA05G0002900, ORGLA01G0100600, ORGLA01G0040200, ORGLA03G0029900, ORGLA03G0112800, ORGLA08G0081500, ORGLA02G0098000, ORGLA01G0100500, ORGLA02G0080200, ORGLA09G0008700, ORGLA06G0120100, ORGLA09G0115100, ORGLA07G0153700, ORGLA01G0160700, ORGLA02G0314800, ORGLA06G0023400, ORGLA02G0197700, ORGLA01G0267000, ORGLA01G0300800, EPlOGLG00000031452, ORGLA03G0091200,
EPlOGLG00000019577, ORGLA01G0329400, EPlOGLG00000019107, ORGLA07G0040400, ORGLA06G0060500, ORGLA01G0079400, ORGLA08G0024200, ORGLA03G0232200, ORGLA03G0157200, ORGLA02G0118500, ORGLA02G0054300, ORGLA04G0074800, ORGLA02G0158800, ORGLA04G0239100, ORGLA03G0304600, ORGLA08G0101700, ORGLA06G0019000, EPlOGLG00000019946, ORGLA11G0184900, ORGLA12G0120700, ORGLA02G0205100, ORGLA08G0078300, EPlOGLG00000021812, ORGLA03G0097600, EPlOGLG00000022426,
ORGLA01G0250200, ORGLA02G0020100, ORGLA11G0141500, EPlOGLG00000033566, ORGLA07G0251000, EPlOGLG00000012441, ORGLA02G0301600, EPlOGLG00000017177, ORGLA05G0073500, ORGLA06G0174500, ORGLA10G0108100, ORGLA09G0073500, ORGLA09G0136600, ORGLA04G0178300, ORGLA02G0233500, ORGLA08G0123400, ORGLA02G0061100, ORGLA02G0319900, ORGLA04G0062300, EPlOGLG00000027006, ORGLA04G0015300, ORGLA06G0277200, ORGLA03G0150300, ORGLA01G0259400, ORGLA02G0065800,
ORGLA05G0150200, EPlOGLG00000019365, ORGLA03G0074200, ORGLA03G0012500, ORGLA02G0070800, ORGLA11G0040500, ORGLA02G0003700, ORGLA01G0201300, ORGLA01G0353500, ORGLA01G0354700, ORGLA01G0253600, ORGLA03G0381700, EPlOGLG00000016726, ORGLA05G0165400, ORGLA03G0296200, ORGLA12G0046600, EPlOGLG00000026022, ORGLA01G0208300, ORGLA06G0171700, ORGLA09G0033900, ORGLA07G0031700, ORGLA04G0232500, ORGLA06G0063700, ORGLA03G0143000, EPlOGLG00000027147,
ORGLA03G0329500, ORGLA02G0074500, ORGLA03G0168100, ORGLA02G0246700, ORGLA02G0022500, ORGLA01G0208800, ORGLA02G0151800, ORGLA03G0121500, ORGLA02G0288900, ORGLA02G0177600, EPlOGLG00000027045, ORGLA08G0011200, ORGLA08G0073500, ORGLA06G0174400, ORGLA05G0156500, ORGLA08G0041000, ORGLA02G0061400, ORGLA02G0258400, ORGLA12G0068300, ORGLA09G0023500, ORGLA10G0128300, EPlOGLG00000001505, ORGLA02G0148900, ORGLA04G0243000, ORGLA03G0010400,
ORGLA11G0030600, ORGLA03G0350300, ORGLA03G0036700, ORGLA04G0047600, ORGLA02G0289200, EPlOGLG00000002308, ORGLA03G0138600, ORGLA11G0168900, ORGLA05G0033100, ORGLA01G0030300, ORGLA10G0082200, ORGLA08G0013000, ORGLA02G0233200, ORGLA03G0194600, ORGLA04G0174300, ORGLA10G0131400, ORGLA02G0191400, ORGLA02G0212400, ORGLA02G0278700, ORGLA05G0083300, ORGLA06G0038900, ORGLA02G0177100, ORGLA11G0134500, ORGLA08G0143500, ORGLA01G0263900,
ORGLA09G0027000, ORGLA03G0409000, ORGLA02G0077500, ORGLA08G0141100, ORGLA01G0029500, ORGLA02G0312500, ORGLA12G0144600, ORGLA05G0036900, ORGLA03G0031400, EPlOGLG00000036915, EPlOGLG00000041082, ORGLA11G0160300, ORGLA09G0144200, ORGLA02G0106900, EPlOGLG00000015667, ORGLA08G0005400, ORGLA01G0012600, ORGLA03G0040600, ORGLA09G0033300, EPlOGLG00000035599, ORGLA09G0088000, ORGLA05G0146600, ORGLA07G0059400, ORGLA08G0030800, ORGLA03G0012700,
ORGLA01G0326300, ORGLA12G0031000, EPlOGLG00000007845, EPlOGLG00000018607, ORGLA01G0283400, ORGLA03G0175000, ORGLA03G0193200, EPlOGLG00000024468, ORGLA12G0141000, ORGLA02G0096100, ORGLA07G0206500, ORGLA09G0128900, ORGLA03G0148500, EPlOGLG00000037853, EPlOGLG00000024067, ORGLA03G0367300, ORGLA01G0271700, ORGLA11G0048000, ORGLA08G0029700, ORGLA02G0248700, ORGLA04G0162400, ORGLA12G0034300, ORGLA02G0022300, ORGLA03G0275400, ORGLA09G0087600,
ORGLA03G0387700, ORGLA12G0175400, ORGLA03G0138200, ORGLA02G0274500, ORGLA07G0113500, ORGLA04G0106900, ORGLA01G0327800, ORGLA08G0028300, ORGLA05G0166000, ORGLA04G0136700, ORGLA01G0000500, ORGLA02G0053200, ORGLA02G0238100, ORGLA04G0253700, ORGLA06G0236100, EPlOGLG00000035643, ORGLA03G0319400, ORGLA11G0068500, ORGLA04G0255100, ORGLA04G0110500, ORGLA04G0197700, ORGLA03G0048900, ORGLA03G0378700, ORGLA05G0049200, ORGLA04G0153200,
ORGLA01G0053100, ORGLA10G0073500, ORGLA03G0369100, ORGLA03G0356700, ORGLA04G0088200, ORGLA01G0019200, ORGLA07G0192400, ORGLA02G0000700, EPlOGLG00000040612, ORGLA03G0104200, ORGLA04G0077700, ORGLA08G0159900, ORGLA03G0162500, ORGLA12G0199900, ORGLA03G0065900, ORGLA03G0285700, ORGLA11G0039400, EPlOGLG00000013217, ORGLA08G0225800, EPlOGLG00000036386, EPlOGLG00000011420, ORGLA04G0257600, ORGLA12G0098100, ORGLA03G0114200, ORGLA03G0077400,
ORGLA07G0249400, ORGLA06G0204000, EPlOGLG00000016923, EPlOGLG00000026972, ORGLA12G0123400, ORGLA03G0287300, ORGLA05G0132600, ORGLA12G0047600, ORGLA06G0027600, ORGLA10G0135900, ORGLA05G0012000, ORGLA01G0134000, ORGLA09G0162800, ORGLA08G0113600, ORGLA08G0001200, ORGLA03G0073600, ORGLA02G0226600, ORGLA01G0240900, ORGLA08G0005800, ORGLA06G0192900, ORGLA03G0155700, ORGLA06G0039700, ORGLA05G0224100, ORGLA03G0013000, ORGLA03G0372700,
ORGLA01G0333200, ORGLA09G0103700, ORGLA04G0174400, ORGLA02G0075700, ORGLA12G0121000, ORGLA07G0117000, ORGLA03G0324400, ORGLA02G0077900, ORGLA03G0061300, ORGLA07G0032200, EPlOGLG00000024614, ORGLA04G0165900, ORGLA11G0171100, ORGLA01G0156600, ORGLA08G0135500, ORGLA02G0227600, ORGLA08G0030000, ORGLA03G0332100, ORGLA05G0214400, ORGLA01G0328900, EPlOGLG00000026021, ORGLA03G0132100, ORGLA03G0321500, ORGLA06G0062000, ORGLA01G0167700,
ORGLA03G0342900, ORGLA05G0116800, ORGLA12G0016200, ORGLA06G0050300, ORGLA01G0287600, EPlOGLG00000036793, ORGLA04G0054400, ORGLA08G0077900, ORGLA03G0213800, ORGLA11G0094000, ORGLA03G0315800, ORGLA08G0183100, ORGLA02G0218400, EPlOGLG00000033431, ORGLA02G0154500, ORGLA04G0173200, ORGLA03G0186900, ORGLA06G0191500, ORGLA02G0322800, ORGLA07G0211800, ORGLA01G0158800, ORGLA04G0207800, ORGLA04G0141800, ORGLA09G0133000, ORGLA06G0093900,
ORGLA05G0237500, ORGLA04G0172800, ORGLA05G0020500, ORGLA03G0113200, ORGLA03G0202100, ORGLA09G0133800, ORGLA02G0015500, ORGLA06G0090800, ORGLA04G0259200, ORGLA01G0262100, ORGLA11G0097700, ORGLA09G0076000, ORGLA06G0140700, ORGLA08G0085000, ORGLA06G0237700, EPlOGLG00000040244, ORGLA10G0145100, ORGLA08G0032600, ORGLA01G0031900, ORGLA05G0142000, ORGLA03G0170400, ORGLA02G0247000, ORGLA11G0082100, ORGLA07G0074300, EPlOGLG00000036978,
ORGLA03G0265900, EPlOGLG00000023131, EPlOGLG00000035146, ORGLA05G0003700, ORGLA05G0247800, ORGLA09G0115200, ORGLA07G0079200, ORGLA01G0326700, ORGLA08G0027600, ORGLA01G0029800, EPlOGLG00000016316, ORGLA08G0030400, EPlOGLG00000001860, ORGLA02G0212200, ORGLA02G0198500, ORGLA08G0158100, ORGLA07G0110600, ORGLA08G0144600, ORGLA05G0172200, ORGLA02G0324300, EPlOGLG00000019131, ORGLA09G0114900, ORGLA07G0244200, ORGLA05G0225600, EPlOGLG00000026681,
EPlOGLG00000020284, EPlOGLG00000023218, EPlOGLG00000004421, eif(iso)4g, EPlOGLG00000020130, ORGLA01G0396700, ORGLA01G0080900, ORGLA01G0007100, ORGLA07G0080300, ORGLA03G0011400, ORGLA03G0109100, ORGLA04G0230300, ORGLA08G0223600, ORGLA04G0075500, ORGLA03G0230300, ORGLA02G0252000, EPlOGLG00000031233, ORGLA08G0232300, ORGLA03G0298500, ORGLA02G0153600, ORGLA07G0193400, EPlOGLG00000025597, ORGLA01G0117300, ORGLA01G0358900, ORGLA11G0063800,
ORGLA03G0065100, ORGLA09G0110000, ORGLA07G0148900, ORGLA03G0053300, ORGLA05G0001300, ORGLA02G0178900, EPlOGLG00000038724, EPlOGLG00000004797, ORGLA03G0417400, ORGLA06G0065300, EPlOGLG00000023988, EPlOGLG00000020137, ORGLA05G0003600, ORGLA12G0083900, EPlOGLG00000036107, ORGLA06G0023900, ORGLA08G0088200, EPlOGLG00000025266, ORGLA10G0132600, EPlOGLG00000019743, ORGLA04G0176000, ORGLA08G0167900, ORGLA12G0047000, ORGLA03G0131900, ORGLA01G0198700,
ORGLA08G0153800, ORGLA03G0357200, ORGLA06G0187200, ORGLA04G0218100, ORGLA12G0136500, ORGLA07G0042700, ORGLA09G0025000, EPlOGLG00000024406, ORGLA06G0073500, ORGLA05G0045700, EPlOGLG00000002272, ORGLA02G0317500, ORGLA08G0157400, EPlOGLG00000030818, ORGLA01G0115300, EPlOGLG00000016527, EPlOGLG00000023610, ORGLA09G0017600, ORGLA02G0003800, ORGLA05G0021400, ORGLA03G0228400, EPlOGLG00000041063, EPlOGLG00000036645, ORGLA01G0282400, EPlOGLG00000021378,
ORGLA05G0061000, ORGLA04G0230200, ORGLA10G0102800, ORGLA05G0108200, ORGLA01G0207600, EPlOGLG00000009814, ORGLA07G0175600, EPlOGLG00000020058, ORGLA03G0051400, EPlOGLG00000031345, ORGLA02G0045600, ORGLA09G0054300, ORGLA05G0229700, ORGLA12G0047100, ORGLA03G0226000, ORGLA03G0008300, ORGLA02G0070200, EPlOGLG00000015040, ORGLA02G0110000, ORGLA05G0036800, ORGLA11G0197200, ORGLA09G0034600, ORGLA02G0254400, ORGLA04G0223900, ORGLA11G0131500,
ORGLA01G0316900, ORGLA03G0138300, ORGLA11G0173500, ORGLA09G0126200, EPlOGLG00000017773, ORGLA06G0055100, ORGLA03G0242300, ORGLA11G0151600, ORGLA07G0059700, ORGLA02G0170800, EPlOGLG00000038929, EPlOGLG00000015305, ORGLA01G0032600, ORGLA01G0406400, ORGLA02G0148100, ORGLA11G0146700, ORGLA06G0286600, ORGLA07G0033300, ORGLA04G0118900, ORGLA12G0020500, ORGLA05G0115200, ORGLA05G0195000, ORGLA09G0152400, ORGLA01G0146300, ORGLA01G0330100,
ORGLA01G0237800, EPlOGLG00000014517, ORGLA02G0024000, ORGLA02G0179900, EPlOGLG00000016127, EPlOGLG00000031424, EPlOGLG00000019970, ORGLA10G0095200, ORGLA05G0246000, ORGLA02G0032600, ORGLA10G0098100, ORGLA02G0241400, ORGLA07G0210000, ORGLA03G0109700, ORGLA03G0372800, ORGLA07G0210700, ORGLA03G0316400, ORGLA10G0118400, ORGLA10G0139300, ORGLA09G0106200, ORGLA01G0004800, EPlOGLG00000031905, ORGLA02G0249400, ORGLA05G0059000, ORGLA02G0285600
